A KEGG organism pathway
Organism: Candidatus Haliotispira prima (Prokaryotes > Bacteria > Spirochaetota > Haliotispira)
The steps and any description are KEGG's general ones. This genome's genes are matched to them by orthology.
Only part of this genome's gene assignments is listed here.

Reactions:
UDP-N-acetyl-alpha-D-glucosamine => UDP-2-acetamido-2,6-dideoxy-beta-L-arabino-hexos-4-ulose. UDP-N-acetyl-alpha-D-glucosamine <=> UDP-2-acetamido-2,6-dideoxy-beta-L-arabino-hexos-4-ulose + H2O (R09697, EC 4.2.1.115). Catalysed by UDP-N-acetylglucosamine 4,6-dehydratase: pseB (P0082_10005).
UDP-2-acetamido-2-deoxy-alpha-D-ribo-hex-3-uluronate => UDP-2-acetamido-3-amino-2,3-dideoxy-alpha-D-glucuronate. UDP-2-acetamido-2-deoxy-alpha-D-ribo-hex-3-uluronate + L-Glutamate <=> UDP-2-acetamido-3-amino-2,3-dideoxy-alpha-D-glucuronate + 2-Oxoglutarate (R10141, EC 2.6.1.98). Catalysed by UDP-2-acetamido-2-deoxy-ribo-hexuluronate aminotransferase: P0082_12105.
GDP-mannose => GDP-4-dehydro-6-deoxy-D-mannose. GDP-mannose <=> GDP-4-dehydro-6-deoxy-D-mannose + H2O (R00888, EC 4.2.1.47). Catalysed by GDPmannose 4,6-dehydratase: gmd (P0082_09480).

This pathway is O-Antigen nucleotide sugar biosynthesis - Candidatus Haliotispira prima.
KEGG pathway hpri00541
Class: Metabolism > Glycan biosynthesis and metabolism
